MapMan bin: Cell cycle organisation > mitosis and meiosis > metaphase to anaphase transition > Anaphase-Promoting Complex/Cyclosome (APC/C)-dependent ubiquitination > APC/C E3 ubiquitin protein ligase complex > platform subcomplex > component APC1
Species: Olea europaea
Database: MapMan bin assignment (PLAZA 5.0)
Identifier: 13.3.3.1.1.1.1
Parent bin: Cell cycle organisation > mitosis and meiosis > metaphase to anaphase transition > Anaphase-Promoting Complex/Cyclosome (APC/C)-dependent ubiquitination > APC/C E3 ubiquitin protein ligase complex > platform subcomplex

Genes assigned to this bin (1):
- Oeu049666.1
